Organism: Petunia axillaris
Source: MapMan bin assignment (PLAZA 5.0)

Ubiquitin-fold (7):
Peaxi162Scf00002g01616 Peaxi162Scf00102g01135 Peaxi162Scf00189g01210 Peaxi162Scf00235g00323 Peaxi162Scf00306g00059 Peaxi162Scf00919g00044 Peaxi162Scf01204g00119

Peptidase (1):
Peaxi162Scf00441g00621

E2 (1):
Peaxi162Scf00304g01342

MapMan bin: Protein homeostasis > autophagy > phagophore expansion > ATG8-phosphatidylethanolamine conjugation system
Identifier: 19.3.3.4
Parent bin: Protein homeostasis > autophagy > phagophore expansion
Child terms with annotated genes: Protein homeostasis > autophagy > phagophore expansion > ATG8-phosphatidylethanolamine conjugation system > ubiquitin-fold protein (ATG8) (7); Protein homeostasis > autophagy > phagophore expansion > ATG8-phosphatidylethanolamine conjugation system > ATG8-maturation peptidase (ATG4) (1); Protein homeostasis > autophagy > phagophore expansion > ATG8-phosphatidylethanolamine conjugation system > ATG8-conjugation E2 protein (ATG3) (1)
